L-alanine degradation via transaminase pathway in Pycnococcus provasolii

Class: Amino-acid degradation. Proteins placed by automatic annotation (unreviewed entries).

Sub-pathway: pyruvate from L-alanine
Step 1 of 1: glycine transaminase (EC 2.6.1.4); alanine--glyoxylate transaminase (EC 2.6.1.44). Genes: PPROV_000904500 (A0A830HT41)
  glycine + 2-oxoglutarate = glyoxylate + L-glutamate [RHEA:14089]
  glyoxylate + L-alanine = glycine + pyruvate [RHEA:24248]
